MapMan bin: Protein homeostasis > proteolysis > metallopeptidase activities > carboxypeptidase activities
Species: Phyllostachys edulis
Database: MapMan bin assignment (PLAZA 5.0)
Identifier: 19.4.5.7
Parent bin: Protein homeostasis > proteolysis > metallopeptidase activities
Child terms with annotated genes: Protein homeostasis > proteolysis > metallopeptidase activities > carboxypeptidase activities > M14-class carboxypeptidase (1); Protein homeostasis > proteolysis > metallopeptidase activities > carboxypeptidase activities > M14-class carboxypeptidase (SOL) (2); Protein homeostasis > proteolysis > metallopeptidase activities > carboxypeptidase activities > M28-class carboxypeptidase (12)

Protein homeostasis > proteolysis > metallopeptidase activities > carboxypeptidase activities > M14-class carboxypeptidase (1):
- PH02Gene05635

Protein homeostasis > proteolysis > metallopeptidase activities > carboxypeptidase activities > M14-class carboxypeptidase (SOL) (2):
PH02Gene20253, PH02Gene29279

Protein homeostasis > proteolysis > metallopeptidase activities > carboxypeptidase activities > M28-class carboxypeptidase (12):
- PH02Gene06694
- PH02Gene08444
- PH02Gene08445
- PH02Gene12490
- PH02Gene23129
- PH02Gene36937
- PH02Gene41086
- PH02Gene41087
- PH02Gene42334
- PH02Gene42337
- PH02Gene51047
- PH02Gene51091
